L-tryptophan degradation via kynurenine pathway in Capra hircus

Class: Amino-acid degradation. Proteins placed by automatic annotation (unreviewed entries).

Sub-pathway: L-kynurenine from L-tryptophan
Step 1 of 2: tryptophan 2,3-dioxygenase (EC 1.13.11.11). Genes: TDO2 (A0A452DME1)
  L-tryptophan + O2 = N-formyl-L-kynurenine [RHEA:24536]
Step 2 of 2: arylformamidase (EC 3.5.1.9). Genes: AFMID (A0A452G8S6)
  N-formyl-L-kynurenine + H2O = L-kynurenine + formate + H(+) [RHEA:13009]
